Cytoskeleton organisation > microtubular network > Kinesin microtubule-based motor protein activities > motor protein (Kinesin-12)
Brassica rapa, MapMan bin assignment (PLAZA 5.0)

Identifier: 20.1.3.10
Parent bin: Cytoskeleton organisation > microtubular network > Kinesin microtubule-based motor protein activities

Genes assigned to this bin (6):
- BraA01t03262Z
- BraA03t13312Z
- BraA05t21894Z
- BraA05t22066Z
- BraA06t25310Z
- BraA07t28663Z
